Organism: Mus musculus (translated from human by orthology)
Evidence: text mining, prediction, high-throughput screens or automatic expansion of pathway diagrams; not curated as such by hand

Text-mined or predicted regulation:
Transcription factors without a cited paper, each regulates transcription of [this gene product]: Ctcf, Esr1, Hnf4a [PAZAR, DoRothEA confidence D]; E2f1 [RegNetwork, TRED, DoRothEA confidence D]

Target: Itih1
Identifier: Q61702
Protein name: Inter-alpha-trypsin inhibitor heavy chain H1